Pyruvate metabolism - Staphylococcus hominis
KEGG pathway shom00620
Organism: Staphylococcus hominis (Prokaryotes > Bacteria > Bacilli > Staphylococcus)
Projected from a reference pathway through KEGG orthologs, so not all of it need apply to this organism.
Class: Metabolism > Carbohydrate metabolism

[Pyruvate oxidation, pyruvate => acetyl-CoA (module M00307, complete in this genome)]
(1) Pyruvate + Thiamin diphosphate => 2-(alpha-Hydroxyethyl)thiamine diphosphate. Pyruvate + Thiamin diphosphate <=> 2-(alpha-Hydroxyethyl)thiamine diphosphate + CO2 (R00014, EC 1.2.4.1). Catalysed by pyruvate dehydrogenase E1 component subunit alpha: pdhA (EGX58_01230); pyruvate dehydrogenase E1 component subunit beta: EGX58_01225.
(2) 2-(alpha-Hydroxyethyl)thiamine diphosphate + Enzyme N6-(lipoyl)lysine <=> [Dihydrolipoyllysine-residue acetyltransferase] S-acetyldihydrolipoyllysine + Thiamin diphosphate (R03270, EC 1.2.4.1). Catalysed by pyruvate dehydrogenase E1 component subunit alpha: pdhA; pyruvate dehydrogenase E1 component subunit beta: EGX58_01225.
(3) [Dihydrolipoyllysine-residue acetyltransferase] S-acetyldihydrolipoyllysine <=> Acetyl-CoA + Enzyme N6-(dihydrolipoyl)lysine. Acetyl-CoA + Enzyme N6-(dihydrolipoyl)lysine <=> CoA + [Dihydrolipoyllysine-residue acetyltransferase] S-acetyldihydrolipoyllysine (R02569, EC 2.3.1.12). Catalysed by pyruvate dehydrogenase E2 component (dihydrolipoyllysine-residue acetyltransferase): EGX58_01220, EGX58_05025.
  Alternative to steps 1-3: Pyruvate => Acetyl-CoA. Pyruvate + CoA + NAD+ <=> Acetyl-CoA + CO2 + NADH + H+ (R00209, EC 1.2.1.104). Catalysed by pyruvate dehydrogenase E1 component subunit alpha: pdhA; pyruvate dehydrogenase E1 component subunit beta: EGX58_01225; dihydrolipoyl dehydrogenase: lpdA (EGX58_01215), lpdA (EGX58_05010), lpdA (EGX58_10405); pyruvate dehydrogenase E2 component (dihydrolipoyllysine-residue acetyltransferase): EGX58_01220, EGX58_05025. Alternatively: 2 Reduced ferredoxin + Acetyl-CoA + CO2 + 2 H+ <=> 2 Oxidized ferredoxin + Pyruvate + CoA (R01196, EC 1.2.7.11). Catalysed by 2-oxoglutarate/2-oxoacid ferredoxin oxidoreductase subunit alpha: EGX58_00340; 2-oxoglutarate/2-oxoacid ferredoxin oxidoreductase subunit beta: EGX58_00335.
(4) Enzyme N6-(dihydrolipoyl)lysine <=> Enzyme N6-(lipoyl)lysine. Enzyme N6-(dihydrolipoyl)lysine + NAD+ <=> Enzyme N6-(lipoyl)lysine + NADH + H+ (R07618, EC 1.8.1.4). Catalysed by dihydrolipoyl dehydrogenase: lpdA.

[Phosphate acetyltransferase-acetate kinase pathway, acetyl-CoA => acetate (module M00579, complete in this genome)]
(1) Acetyl-CoA <=> Acetyl phosphate. Acetyl-CoA + Orthophosphate <=> CoA + Acetyl phosphate (R00230, EC 2.3.1.8). Catalysed by phosphate acetyltransferase: pta (EGX58_03255).
(2) Acetyl phosphate <=> Acetate. ATP + Acetate <=> ADP + Acetyl phosphate (R00315, EC 2.7.2.1). Catalysed by acetate kinase: EGX58_09530.

[Further reactions]
  Pyruvate <=> Phosphoenolpyruvate. ATP + Pyruvate + Orthophosphate <=> AMP + Phosphoenolpyruvate + Diphosphate (R00206, EC 2.7.9.1). Catalysed by pyruvate, orthophosphate dikinase: EGX58_05905.
  Phosphoenolpyruvate => Pyruvate. ATP + Pyruvate <=> ADP + Phosphoenolpyruvate (R00200, EC 2.7.1.40). Catalysed by pyruvate kinase: pyk (EGX58_09590).
  Pyruvate => Acetyl phosphate. Pyruvate + Orthophosphate + Oxygen <=> Acetyl phosphate + Hydrogen peroxide + CO2 (R00207, EC 1.2.3.3). Catalysed by pyruvate oxidase: EGX58_06190.
  Acetyl phosphate => Acetate. Acetyl phosphate + H2O <=> Acetate + Orthophosphate (R00317, EC 3.6.1.7). Catalysed by acylphosphatase: EGX58_10875.
  Acetate <=> Acetyl adenylate. ATP + Acetate <=> Diphosphate + Acetyl adenylate (R00316, EC 6.2.1.1). Catalysed by acetyl-CoA synthetase: EGX58_05900.
  Acetyl adenylate <=> Acetyl-CoA. Acetyl adenylate + CoA <=> AMP + Acetyl-CoA (R00236, EC 6.2.1.1). Catalysed by acetyl-CoA synthetase: EGX58_05900.
  Acetyl-CoA => Acetoacetyl-CoA. 2 Acetyl-CoA <=> CoA + Acetoacetyl-CoA (R00238, EC 2.3.1.9). Catalysed by acetyl-CoA C-acetyltransferase: EGX58_03315, EGX58_06155.
  Pyruvate => Oxaloacetate. ATP + Pyruvate + HCO3- <=> ADP + Orthophosphate + Oxaloacetate (R00344, EC 6.4.1.1). Catalysed by pyruvate carboxylase: EGX58_01125.
  Acetyl-CoA => Malonyl-CoA. ATP + Acetyl-CoA + HCO3- <=> ADP + Orthophosphate + Malonyl-CoA (R00742, EC 6.4.1.2). Catalysed by acetyl-CoA carboxylase, biotin carboxylase subunit: EGX58_09995, accC (EGX58_10365); acetyl-CoA carboxylase carboxyl transferase subunit alpha: EGX58_09580; acetyl-CoA carboxylase carboxyl transferase subunit beta: EGX58_09575; acetyl-CoA carboxylase biotin carboxyl carrier protein: EGX58_09990, accB (EGX58_10360).
  Acetyl-CoA => alpha-Isopropylmalate. alpha-Isopropylmalate + CoA <=> Acetyl-CoA + 3-Methyl-2-oxobutanoic acid + H2O (R01213, EC 2.3.3.13). Catalysed by 2-isopropylmalate synthase: EGX58_08330.
  (R)-Lactate <=> Pyruvate. (R)-Lactate + NAD+ <=> Pyruvate + NADH + H+ (R00704, EC 1.1.1.28). Catalysed by D-lactate dehydrogenase: EGX58_06075, EGX58_06290.
  Oxaloacetate <=> Phosphoenolpyruvate. ATP + Oxaloacetate <=> ADP + Phosphoenolpyruvate + CO2 (R00341, EC 4.1.1.49). Catalysed by phosphoenolpyruvate carboxykinase (ATP): pckA (EGX58_09190).
  Phosphoenolpyruvate => Pyruvate. Nucleoside triphosphate + Pyruvate <=> NDP + Phosphoenolpyruvate (R02320, EC 2.7.1.40). Catalysed by pyruvate kinase: pyk.
  (S)-Malate <=> Fumarate. (S)-Malate <=> Fumarate + H2O (R01082, EC 4.2.1.2). Catalysed by fumarate hydratase, class II: fumC (EGX58_09020).
  (S)-Malate <=> Oxaloacetate. (S)-Malate + FAD <=> Oxaloacetate + FADH2 (R01257, EC 1.1.5.4). Catalysed by malate dehydrogenase (quinone): mqo (EGX58_05915), mqo (EGX58_07030).
  (S)-Lactate <=> Pyruvate. (S)-Lactate + NAD+ <=> Pyruvate + NADH + H+ (R00703, EC 1.1.1.27). Catalysed by L-lactate dehydrogenase: EGX58_06210.
  Ethanol <=> Acetaldehyde. Ethanol + NADP+ <=> Acetaldehyde + NADPH + H+ (R00746, EC 1.1.1.2). Catalysed by alcohol dehydrogenase (NADP+): EGX58_04740.
  Acetaldehyde <=> Acetate. Acetaldehyde + NAD+ + H2O <=> Acetate + NADH + H+ (R00710, EC 1.2.1.3). Catalysed by aldehyde dehydrogenase (NAD+): EGX58_06300, EGX58_08015.
  Ethanol <=> Acetaldehyde. Ethanol + NAD+ <=> Acetaldehyde + NADH + H+ (R00754, EC 1.1.1.1). Catalysed by S-(hydroxymethyl)glutathione dehydrogenase / alcohol dehydrogenase: EGX58_04730.
  (R)-S-Lactoylglutathione => (R)-Lactate. (R)-S-Lactoylglutathione + H2O <=> Glutathione + (R)-Lactate (R01736, EC 3.1.2.6). Catalysed by hydroxyacylglutathione hydrolase: EGX58_10275.
  Methylglyoxal => Pyruvate. Methylglyoxal + NAD+ + H2O <=> Pyruvate + NADH + H+ (R00203, EC 1.2.1.22). Catalysed by lactaldehyde dehydrogenase / glycolaldehyde dehydrogenase: EGX58_06325.
  (S)-Lactaldehyde => (S)-Lactate. (S)-Lactaldehyde + NAD+ + H2O <=> (S)-Lactate + NADH + H+ (R01446, EC 1.2.1.22). Catalysed by lactaldehyde dehydrogenase / glycolaldehyde dehydrogenase: EGX58_06325.

[Other genes on the map]
  EGX58_01980: FAA hydrolase family protein [K29029; EC 5.3.2.2]

[Modules complete in this genome]
  Phosphate acetyltransferase-acetate kinase pathway, acetyl-CoA => acetate (M00579)
  Pyruvate oxidation, pyruvate => acetyl-CoA (M00307)
